One subsystem of EMBL GEMs Thermosinus carboxydivorans Nor1, a genome-scale metabolic model of Thermosinus carboxydivorans Nor1: 3 reactions and 2 genes.
The model file names no subsystems; reactions are grouped by the subsystem or pathway that their identifiers have in BiGG, VMH, KEGG or MetaCyc, so a group may be only a fragment of its pathway.

- ATP + (R)-Glycerate -> 3-Phospho-D-glycerate + ADP + H+ in the cytosol. Glycerate kinase (EC 2.7.1.31), encoded by WP_007290501.1.
- Glyoxylate + H+ + NADH -> Glycolate + NAD+ in the cytosol. Glycolate dehydrogenase (NAD) (EC 1.1.1.79), encoded by WP_007289381.1.
- Glyoxylate + H+ + NADPH -> Glycolate + NADP+ in the cytosol. Glycolate dehydrogenase (NADP) (EC 1.1.1.79), encoded by WP_007289381.1.

Genes: WP_007290501.1, WP_007289381.1

Subsystem: Glyoxylate Metabolism